Glutamate metabolism in Mycobacterium minnesotense DSM 45633
Subsystem of EMBL GEMs Mycobacterium minnesotense DSM 45633, a genome-scale metabolic model of Mycobacterium minnesotense DSM 45633. It holds 6 reactions and 8 genes.
The model file names no subsystems; reactions are grouped by the subsystem or pathway that their identifiers have in BiGG, VMH, KEGG or MetaCyc, so a group may be only a fragment of its pathway.

1. Glutamine synthetase (GLNS), EC 6.3.1.2
   ATP + L-Glutamate + Ammonium => ADP + L-Glutamine + H+ + Phosphate  (cytosol)
   Genes: WP_083023932.1

2. Glutaminase (GLUN), EC 6.3.5.5
   L-Glutamine + H2O => L-Glutamate + Ammonium  (cytosol)
   Genes: WP_083027621.1

3. Glutamate Decarboxylase (GLUDC), EC 4.1.1.15
   L-Glutamate + H+ => 4-Aminobutanoate + CO2  (cytosol)
   Genes: WP_083023913.1 or WP_083026716.1

4. Glutamate dehydrogenase  NAD (GLUDxi), EC 1.4.1.4
   L-Glutamate + H2O + NAD+ => 2-Oxoglutarate + H+ + NADH + Ammonium  (cytosol)
   Genes: WP_083022201.1

5. Glutamate dehydrogenase (NADP) (GLUDy), EC 1.4.1.4
   L-Glutamate + H2O + NADP+ <=> 2-Oxoglutarate + H+ + NADPH + Ammonium  (cytosol)
   Genes: WP_083025762.1

6. Glutamate synthase (NADPH) (GLUSy), EC 1.4.1.13
   2-Oxoglutarate + L-Glutamine + H+ + NADPH => 2 L-Glutamate + NADP+  (cytosol)
   Genes: WP_083027119.1 and WP_083027120.1

Genes: WP_083023932.1, WP_083023913.1, WP_083026716.1, WP_083022201.1, WP_083025762.1, WP_083027621.1, WP_083027119.1, WP_083027120.1